Organism: Ceratophyllum demersum
Source: MapMan bin assignment (PLAZA 5.0)

Genes assigned to this bin (9):
CDE01G0397, CDE03G0072, CDE04G0550, CDE08G0129, CDE08G0589, CDE08G0921, CDE08G1328, CDE10G0422, CDE11G1156

MapMan bin: Enzyme classification > EC_2 transferases > EC_2.5 transferase transferring alkyl or aryl group, other than methyl group
Identifier: 50.2.5
Parent bin: Enzyme classification > EC_2 transferases
